Organism: Cynara cardunculus var. scolymus

Inferred computationally, by protein orthology, from the curated rice pathway; names of forms and residue numbers follow that pathway's proteins.

Steps (the source gives no order):

Reaction 1: Naringenin-chalcone synthase
Equation: 4-coumaroyl-CoA + coumaroyl-CoA + 3 Mal-CoA → apigenin + 3 CO2 + 4 CoA-SH
Takes place in: cytosol
Catalyst: Homologues of chalcone synthase (LOC_OS11G32650.1), naringenin-chalcone synthase activity (EC 2.3.1.74)
Where:
  Mal-CoA = malonyl-CoA(5-)
  CoA-SH = coenzyme A(4-)
  Homologues of chalcone synthase (LOC_OS11G32650.1) = any of Ccrd_018889, Ccrd_012767

Reaction 2: Naringenin 3-dioxygenase
Equation: naringenin + O2 + 2OG → CO2 + SUCCA + dihydrokaempferol
Takes place in: cytosol
Catalyst: Ccrd_018774, flavanone 3-dioxygenase activity (EC 1.14.11.9)
Where:
  naringenin = (S)-naringenin
  2OG = 2-oxoglutarate(2-)
  SUCCA = succinate(2-)

Reaction 3: 4-coumaroyl-CoA+coumaroyl-CoA+malonyl-CoA+NADPH->isoliquiritigenin+coenzyme A+CO2+NADP++H2O
Equation: 4-coumaroyl-CoA + coumaroyl-CoA + NADPH + 3 Mal-CoA + H+ → isoliquiritigenin + 3 CO2 + NADP+ + H2O + 4 CoA-SH
Takes place in: cytosol
Catalyst: Homologues of chalcone synthase (LOC_OS11G32650.1), acyltransferase activity, transferring groups other than amino-acyl groups (EC 2.3.1)

Genes (3): Ccrd_012767, Ccrd_018774, Ccrd_018889

Name of the pathway: Flavonoid biosynthesis
Plant Reactome R-CCD-1119531; GO: flavonoid biosynthetic process (GO:0009813)

Parent pathway: Secondary metabolism